(R)-pantothenate biosynthesis in Alteromonas mediterranea DE

Class: Cofactor biosynthesis. Proteins placed by automatic annotation (unreviewed entries).

Sub-pathway: (R)-pantoate from 3-methyl-2-oxobutanoate
Step 2 of 2: 2-dehydropantoate 2-reductase (EC 1.1.1.169). Genes: MADE_1006475 (F2G4Y3), MADE_000001021250 (T2DJW1)
  (R)-pantoate + NADP(+) = 2-dehydropantoate + NADPH + H(+) [RHEA:16233]
